L-proline degradation into L-glutamate in Aliirhizobium wenxiniae

Class: Amino-acid degradation. Proteins placed by automatic annotation (unreviewed entries).

Sub-pathway: L-glutamate from L-proline
Step 2 of 2: L-glutamate gamma-semialdehyde dehydrogenase (EC 1.2.1.88); proline dehydrogenase (EC 1.5.5.2). Genes: HNQ72_003946 (A0A7W9Y8U1)
  L-glutamate 5-semialdehyde + NAD(+) + H2O = L-glutamate + NADH + 2 H(+) [RHEA:30235]
  L-proline + a quinone = (S)-1-pyrroline-5-carboxylate + a quinol + H(+) [RHEA:23784]
